Organism: Homo sapiens
Evidence: text mining, prediction, high-throughput screens or automatic expansion of pathway diagrams; not curated as such by hand

Text-mined or predicted regulation:
Transcription factors without a cited paper, each regulates transcription of [this gene product]: CTCF, E2F1, EGR1, GATA3, PRDM14, TFAP2C [PAZAR, DoRothEA confidence D]; REST [ENCODE-proximal]; ZNF197 [ReMap, DoRothEA confidence D]

Intercellular roles and location: cell surface, intracellular, plasma membrane transmembrane, transmembrane

Target: LHFPL4
Identifier: Q7Z7J7
Protein name: LHFPL tetraspan subfamily member 4 protein